Organism: Rubricoccus marinus. Proteins placed by automatic annotation (unreviewed entries).

Sub-pathway: L-isoleucine from 2-oxobutanoate
Step 4 of 4: branched-chain-amino-acid transaminase (EC 2.6.1.42). Genes: ilvE (BSZ36_15140, A0A259U2H9)
  L-isoleucine + 2-oxoglutarate = (S)-3-methyl-2-oxopentanoate + L-glutamate [RHEA:24801]
  L-leucine + 2-oxoglutarate = 4-methyl-2-oxopentanoate + L-glutamate [RHEA:18321]
  L-valine + 2-oxoglutarate = 3-methyl-2-oxobutanoate + L-glutamate [RHEA:24813]

Pathway: L-isoleucine biosynthesis (amino-acid biosynthesis) in Rubricoccus marinus.
